Glycine biosynthesis in Psychrobacter luti

Class: Amino-acid biosynthesis. Proteins placed by automatic annotation (unreviewed entries).

Sub-pathway: glycine from L-serine
Step 1 of 1: glycine hydroxymethyltransferase (EC 2.1.2.1). Genes: glyA (FHS24_001290, A0A839TCB5)
  (6R)-5,10-methylene-5,6,7,8-tetrahydrofolate + glycine + H2O = (6S)-5,6,7,8-tetrahydrofolate + L-serine [RHEA:15481]
